Organism: Clavibacter michiganensis sub sepedonicus ATCC 33113, genome GCF_000069225.1 (Actinomycetota); 2 of 2 orthologous groups of one pathway present.

- AdhE, Succinate-semialdehyde dehydrogenase (COG1012; EC 1.2.1.16): CMS_RS00350 (WP_012297556.1, 503 aa), CMS_RS00985 (WP_012297671.1, 491 aa), CMS_RS01740 (WP_012297807.1, 459 aa), CMS_RS13190 (WP_012299922.1, 496 aa), CMS_RS13890 (WP_041464723.1, 1219 aa)
- PutA, Proline dehydrogenase (COG0506; EC 1.5.5.2): CMS_RS13890 (WP_041464723.1, 1219 aa)

Pathway or system: Proline degradation.
